# Pectobacterium carotovorum XP-13

Carbohydrate-active enzymes of this genome, by CAZy family (locus or protein name [GenBank protein]).
Taxonomy ID: 554
Lineage: cellular organisms; Bacteria; Pseudomonadati; Pseudomonadota; Gammaproteobacteria; Enterobacterales; Pectobacteriaceae; Pectobacterium
Glycoside Hydrolases (GH) in 52 proteins; GlycosylTransferases (GT) in 35 proteins; Polysaccharide Lyases (PL) in 16 proteins; Carbohydrate Esterases (CE) in 5 proteins; Carbohydrate-Binding Modules (CBM) in 10 proteins

GH1
  IHJ55_18430 (AscB) [QRN37796.1]
  IHJ55_14245 [QRN37042.1]
  IHJ55_00145 [QRN38394.1]
  IHJ55_13535 [QRN36912.1]
  IHJ55_10305 [QRN40211.1]
  IHJ55_17355 [QRN37606.1]
  IHJ55_00060 [QRN38377.1]
  IHJ55_14355 [QRN37064.1]
  IHJ55_03740 [QRN39045.1]
  IHJ55_08910 (AscB) [QRN39958.1]
GH2
  IHJ55_14005 [QRN36997.1]
GH3
  IHJ55_12990 (BglX) [QRN36819.1]
  IHJ55_08660 (NagZ) [QRN39913.1]
GH4
  IHJ55_06265 [QRN39484.1]
GH5+CBM3
  IHJ55_09440 [QRN40054.1]
GH8
  IHJ55_00320 (BcsZ) [QRN38423.1]
GH12
  IHJ55_13195 [QRN36855.1]
GH13
  IHJ55_07485 (TreC) [QRN40407.1]
GH23
  IHJ55_06100 (MltF) [QRN39451.1]
  IHJ55_02740 (SltY) [QRN38862.1]
  IHJ55_16610 (MltC) [QRN37468.1]
  IHJ55_12935 [QRN36809.1]
GH23+CBM50+CBM50
  IHJ55_05645 (MltD) [QRN39371.1]
GH24
  IHJ55_18145 [QRN37745.1]
  IHJ55_05450 [QRN39340.1]
GH28
  IHJ55_16040 [QRN37368.1]
  IHJ55_06970 [QRN39607.1]
  IHJ55_04210 [QRN39133.1]
  IHJ55_15550 [QRN37277.1]
GH31
  IHJ55_09380 [QRN40042.1]
GH32
  IHJ55_19455 [QRN37983.1]
GH33
  IHJ55_03430 [QRN38989.1]
GH36
  IHJ55_17870 [QRN37697.1]
GH42
  IHJ55_06565 [QRN39535.1]
GH43
  IHJ55_03270 [QRN40354.1]
GH43+CBM91
  IHJ55_03010 [QRN38912.1]
GH53
  IHJ55_06570 [QRN39536.1]
GH53+CBM13
  IHJ55_17385 [QRN37611.1]
GH73
  IHJ55_08145 (FlgJ) [QRN39815.1]
GH77
  IHJ55_01515 (MalQ) [QRN38642.1]
GH102
  IHJ55_16390 (MltA) [QRN37433.1]
GH103
  IHJ55_16095 (MltB) [QRN37378.1]
  IHJ55_07860 [QRN39769.1]
GH105
  IHJ55_04175 [QRN39126.1]
  IHJ55_03510 [QRN39004.1]
GH186
  IHJ55_08485 [QRN39879.1]
GHnc
  IHJ55_08270 [QRN39838.1]
  IHJ55_08605 (MltG) [QRN39902.1]
GT2
  IHJ55_00330 (BcsA) [QRN38425.1]
  IHJ55_06745 (ArnC) [QRN39570.1]
  IHJ55_20550 [QRN38179.1]
  IHJ55_16750 [QRN37492.1]
  IHJ55_08490 (MdoH) [QRN39880.1]
  IHJ55_14405 [QRN37074.1]
  IHJ55_14455 [QRN37084.1]
GT4
  IHJ55_14440 [QRN37081.1]
  IHJ55_14435 [QRN37080.1]
  IHJ55_14430 [QRN37079.1]
  IHJ55_16745 [QRN40517.1]
  IHJ55_16740 [QRN37491.1]
GT5
  IHJ55_01450 (GlgA) [QRN38629.1]
GT9
  IHJ55_20530 (RfaF) [QRN38175.1]
  IHJ55_20535 (RfaC) [QRN38176.1]
  IHJ55_20565 [QRN38181.1]
  IHJ55_20540 (RfaQ) [QRN38177.1]
GT19
  IHJ55_16180 (LpxB) [QRN37394.1]
GT26
  IHJ55_01145 (RffM) [QRN38573.1]
GT28
  IHJ55_03160 (MurG) [QRN38940.1]
GT30
  IHJ55_20555 (WaaA) [QRN38180.1]
GT35
  IHJ55_01455 (GlgP) [QRN38630.1]
  IHJ55_01510 (MalP) [QRN38641.1]
GT41
  IHJ55_08250 [QRN39834.1]
GT51
  IHJ55_19680 (MtgA) [QRN38026.1]
  IHJ55_01715 (MrcA) [QRN38680.1]
  IHJ55_05795 (MrcB) [QRN39398.1]
GT56
  IHJ55_01135 [QRN38571.1]
GT81
  IHJ55_10615 [QRN40270.1]
GT83
  IHJ55_06760 (ArnT) [QRN39573.1]
GT84+GH189+GH94
  IHJ55_07990 [QRN39787.1]
GT119
  IHJ55_15160 (MrdB) [QRN37207.1]
  IHJ55_03155 (FtsW) [QRN38939.1]
GT120
  IHJ55_01140 (WzyE) [QRN38572.1]
GT121
  IHJ55_20545 [QRN38178.1]
PL1
  IHJ55_13960 [QRN36989.1]
  IHJ55_01865 [QRN38706.1]
  IHJ55_06965 [QRN39606.1]
  IHJ55_01870 [QRN38707.1]
  IHJ55_01855 [QRN38704.1]
  IHJ55_01860 [QRN38705.1]
PL2
  IHJ55_10125 [QRN40178.1]
  IHJ55_11340 [QRN36523.1]
PL3
  IHJ55_16045 [QRN37369.1]
  IHJ55_10070 [QRN40169.1]
PL4
  IHJ55_17610 [QRN37651.1]
PL9
  IHJ55_12005 [QRN36648.1]
  IHJ55_21410 [QRN38332.1]
PL22
  IHJ55_11465 [QRN36546.1]
PL26
  IHJ55_00685 [QRN38490.1]
PL38
  IHJ55_19675 [QRN38025.1]
CE8
  IHJ55_20785 [QRN38220.1]
  IHJ55_06130 [QRN39457.1]
CE9
  IHJ55_15020 (NagA) [QRN40493.1]
CE11
  IHJ55_03190 (LpxC) [QRN40353.1]
CE12
  IHJ55_06135 [QRN39458.1]
CBM32
  IHJ55_18000 [QRN37719.1]
CBM48+GH13
  IHJ55_01440 (GlgX) [QRN38627.1]
  IHJ55_01435 (GlgB) [QRN38626.1]
CBM50
  IHJ55_04345 (NlpD) [QRN39156.1]
CBM50+CBM50
  IHJ55_02560 (AmiB) [QRN38827.1]
CBM63
  IHJ55_10510 [QRN40250.1]